Pyridoxal 5'-phosphate biosynthesis in Lentinus tigrinus ALCF2SS1-6

Class: Cofactor biosynthesis. Proteins placed by automatic annotation (unreviewed entries).

Member: pyridoxal 5'-phosphate synthase (glutamine hydrolyzing) (EC 4.3.3.6). Genes: L227DRAFT_539160 (A0A5C2SSH0)
  aldehydo-D-ribose 5-phosphate + D-glyceraldehyde 3-phosphate + L-glutamine = pyridoxal 5'-phosphate + L-glutamate + phosphate + 3 H2O + H(+) [RHEA:31507]
